A KEGG organism pathway
Organism: Polycladomyces abyssicola (Prokaryotes > Bacteria > Bacilli > Polycladomyces)
The steps and any description are KEGG's general ones. This genome's genes are matched to them by orthology.

Reaction sequence 1 (genes listed for only part of it)
(1) Acetyl-CoA + Oxaloacetate <=> Citrate. Citrate + CoA <=> Acetyl-CoA + H2O + Oxaloacetate (R00351, EC 2.3.3.1, 2.3.3.5). Catalysed by citrate synthase: JIR001_24260, citZ (JIR001_08420).
(2) Citrate <=> Isocitrate. Citrate <=> cis-Aconitate + H2O (R01325, EC 4.2.1.3). Catalysed by aconitate hydratase: citB (JIR001_05010). Then: Isocitrate <=> cis-Aconitate + H2O (R01900, EC 4.2.1.3). Catalysed by aconitate hydratase: citB. Alternatively: Citrate <=> Isocitrate (R01324, EC 4.2.1.3). Catalysed by aconitate hydratase: citB.
(3) Isocitrate => 2-Oxoglutarate. Isocitrate + NADP+ <=> Oxalosuccinate + NADPH + H+ (R01899, EC 1.1.1.42). Catalysed by isocitrate dehydrogenase: icd (JIR001_08430). Then: Oxalosuccinate <=> 2-Oxoglutarate + CO2 (R00268, EC 1.1.1.42). Catalysed by isocitrate dehydrogenase: icd. Alternatively: Isocitrate + NADP+ <=> 2-Oxoglutarate + CO2 + NADPH + H+ (R00267, EC 1.1.1.42). Catalysed by isocitrate dehydrogenase: icd. Alternatively: Isocitrate + NAD+ <=> 2-Oxoglutarate + CO2 + NADH + H+ (R00709, EC 1.1.1.41). Catalysed by isocitrate dehydrogenase (NAD+): JIR001_24710.
(4) 2-Oxoglutarate + Enzyme N6-(lipoyl)lysine => [Dihydrolipoyllysine-residue succinyltransferase] S-succinyldihydrolipoyllysine. Reaction R00621 then R03316 or R01700. No gene is listed for this step.
(5) [Dihydrolipoyllysine-residue succinyltransferase] S-succinyldihydrolipoyllysine <=> Succinyl-CoA + Enzyme N6-(dihydrolipoyl)lysine. Reaction R02570. No gene is listed for this step.
(6) Enzyme N6-(dihydrolipoyl)lysine <=> Enzyme N6-(lipoyl)lysine. Enzyme N6-(dihydrolipoyl)lysine + NAD+ <=> Enzyme N6-(lipoyl)lysine + NADH + H+ (R07618, EC 1.8.1.4). Catalysed by dihydrolipoyl dehydrogenase: bfmBC (JIR001_14040), JIR001_04620.
  Alternative to steps 4-5: 2-Oxoglutarate <=> Succinyl-CoA. 2 Reduced ferredoxin + Succinyl-CoA + CO2 + 2 H+ <=> 2 Oxidized ferredoxin + 2-Oxoglutarate + CoA (R01197, EC 1.2.7.11, 1.2.7.3). Catalysed by 2-oxoglutarate/2-oxoacid ferredoxin oxidoreductase subunit alpha: porA (JIR001_17860), JIR001_20880; 2-oxoglutarate/2-oxoacid ferredoxin oxidoreductase subunit beta: JIR001_17850, JIR001_20870.
(7) Succinyl-CoA <=> Succinate. ATP + Succinate + CoA <=> ADP + Orthophosphate + Succinyl-CoA (R00405, EC 6.2.1.5). Catalysed by succinyl-CoA synthetase alpha subunit: sucD (JIR001_18680); succinyl-CoA synthetase beta subunit: sucC (JIR001_18690).
(8) Succinate <=> Fumarate. Quinone + Succinate <=> Hydroquinone + Fumarate (R02164, EC 1.3.5.1). Catalysed by succinate dehydrogenase flavoprotein subunit: sdhA (JIR001_09560); succinate dehydrogenase iron-sulfur subunit: sdhB (JIR001_09570); succinate dehydrogenase cytochrome b subunit: sdhC (JIR001_09550).
(9) Fumarate <=> (S)-Malate. (S)-Malate <=> Fumarate + H2O (R01082, EC 4.2.1.2). Catalysed by fumarate hydratase, class I: fumA (JIR001_09610).
(10) (S)-Malate <=> Oxaloacetate. (S)-Malate + NAD+ <=> Oxaloacetate + NADH + H+ (R00342, EC 1.1.1.37). Catalysed by malate dehydrogenase: mdh (JIR001_08440).

Reaction sequence 2
(1) Pyruvate + Thiamin diphosphate => 2-(alpha-Hydroxyethyl)thiamine diphosphate. Pyruvate + Thiamin diphosphate <=> 2-(alpha-Hydroxyethyl)thiamine diphosphate + CO2 (R00014, EC 1.2.4.1). Catalysed by pyruvate dehydrogenase E1 component subunit alpha: pdhA (JIR001_04590); pyruvate dehydrogenase E1 component subunit beta: pdhB (JIR001_04600).
(2) 2-(alpha-Hydroxyethyl)thiamine diphosphate + Enzyme N6-(lipoyl)lysine <=> [Dihydrolipoyllysine-residue acetyltransferase] S-acetyldihydrolipoyllysine + Thiamin diphosphate (R03270, EC 1.2.4.1). Catalysed by pyruvate dehydrogenase E1 component subunit alpha: pdhA; pyruvate dehydrogenase E1 component subunit beta: pdhB.
(3) [Dihydrolipoyllysine-residue acetyltransferase] S-acetyldihydrolipoyllysine <=> Acetyl-CoA + Enzyme N6-(dihydrolipoyl)lysine. Acetyl-CoA + Enzyme N6-(dihydrolipoyl)lysine <=> CoA + [Dihydrolipoyllysine-residue acetyltransferase] S-acetyldihydrolipoyllysine (R02569, EC 2.3.1.12). Catalysed by pyruvate dehydrogenase E2 component (dihydrolipoyllysine-residue acetyltransferase): pdhC (JIR001_04610), JIR001_05350.
  Alternative to steps 1-3: Pyruvate => Acetyl-CoA. Pyruvate + CoA + NAD+ <=> Acetyl-CoA + CO2 + NADH + H+ (R00209, EC 1.2.1.104). Catalysed by pyruvate dehydrogenase E1 component subunit alpha: pdhA; pyruvate dehydrogenase E1 component subunit beta: pdhB; dihydrolipoyl dehydrogenase: bfmBC, JIR001_04620; pyruvate dehydrogenase E2 component (dihydrolipoyllysine-residue acetyltransferase): pdhC, JIR001_05350. Alternatively: 2 Reduced ferredoxin + Acetyl-CoA + CO2 + 2 H+ <=> 2 Oxidized ferredoxin + Pyruvate + CoA (R01196, EC 1.2.7.11). Catalysed by 2-oxoglutarate/2-oxoacid ferredoxin oxidoreductase subunit alpha: porA, JIR001_20880; 2-oxoglutarate/2-oxoacid ferredoxin oxidoreductase subunit beta: JIR001_17850, JIR001_20870.
(4) Enzyme N6-(dihydrolipoyl)lysine <=> Enzyme N6-(lipoyl)lysine. Reaction R07618 (bfmBC, JIR001_04620), as in step 6 of reaction sequence 1.

Further reactions
  Oxaloacetate => Phosphoenolpyruvate. ATP + Oxaloacetate <=> ADP + Phosphoenolpyruvate + CO2 (R00341, EC 4.1.1.49). Catalysed by phosphoenolpyruvate carboxykinase (ATP): pckA1 (JIR001_04520).

Compounds on the reference map, across all species
Pyruvate; Acetyl-CoA; 2-Oxoglutarate; Oxaloacetate; Succinate; Thiamin diphosphate; Phosphoenolpyruvate; Succinyl-CoA; Fumarate; (S)-Malate; Citrate; Isocitrate; cis-Aconitate; 2-(alpha-Hydroxyethyl)thiamine diphosphate; Oxalosuccinate; 3-Carboxy-1-hydroxypropyl-ThPP; Enzyme N6-(lipoyl)lysine; Enzyme N6-(dihydrolipoyl)lysine; [Dihydrolipoyllysine-residue succinyltransferase] S-succinyldihydrolipoyllysine; [Dihydrolipoyllysine-residue acetyltransferase] S-acetyldihydrolipoyllysine

The pathway described above: Citrate cycle (TCA cycle) - Polycladomyces abyssicola
KEGG pathway pabs00020
Class: Metabolism > Carbohydrate metabolism

The citrate cycle (TCA cycle, Krebs cycle) is an important aerobic pathway for the final steps of the oxidation of carbohydrates and fatty acids. The cycle starts with acetyl-CoA, the activated form of acetate, derived from glycolysis and pyruvate oxidation for carbohydrates and from beta oxidation of fatty acids. The two-carbon acetyl group in acetyl-CoA is transferred to the four-carbon compound of oxaloacetate to form the six-carbon compound of citrate. In a series of reactions two carbons in citrate are oxidized to CO2 and the reaction pathway supplies NADH for use in the oxidative phosphorylation and other metabolic processes. The pathway also supplies important precursor metabolites including 2-oxoglutarate. At the end of the cycle the remaining four-carbon part is transformed back to oxaloacetate. According to the genome sequence data, many organisms seem to lack genes for the full cycle, but contain genes for specific segments.

Modules complete in this genome
  Citrate cycle, first carbon oxidation, oxaloacetate => 2-oxoglutarate (M00010)
  Citrate cycle, second carbon oxidation, 2-oxoglutarate => oxaloacetate (M00011)
  Gluconeogenesis, oxaloacetate => fructose-6P (M00003)
  Citrate cycle (TCA cycle, Krebs cycle) (M00009)
  Pyruvate oxidation, pyruvate => acetyl-CoA (M00307)

Related pathways
  Glycolysis / Gluconeogenesis; Ascorbate and aldarate metabolism; Fatty acid biosynthesis; Fatty acid elongation; Fatty acid degradation; Oxidative phosphorylation; Arginine biosynthesis; Alanine, aspartate and glutamate metabolism; Valine, leucine and isoleucine degradation; Tyrosine metabolism; D-Amino acid metabolism; Glyoxylate and dicarboxylate metabolism
